LPS core biosynthesis in Gemmobacter megaterium

Class: Bacterial outer membrane biogenesis. Proteins placed by automatic annotation (unreviewed entries).

Member: lipid IVA 3-deoxy-D-manno-octulosonic acid transferase (EC 2.4.99.12). Genes: SAMN05421774_10978 (A0A1N7QDX7), SAMN05421774_11048 (A0A1N7QFW2), SAMN05421774_11049 (A0A1N7QGQ6)
  lipid IVA (E. coli) + CMP-3-deoxy-beta-D-manno-octulosonate = alpha-Kdo-(2->6)-lipid IVA (E. coli) + CMP + H(+) [RHEA:28066]
